# RNA biosynthesis > RNA polymerase II-dependent transcription > transcription initiation > TFIIh basal transcription factor complex > core module

Organism: Salvia bowleyana
Source: MapMan bin assignment (PLAZA 5.0)

RNA biosynthesis > RNA polymerase II-dependent transcription > transcription initiation > TFIIh basal transcription factor complex > core module > component RAD3/XPD (1):
- SalBow4G1053

RNA biosynthesis > RNA polymerase II-dependent transcription > transcription initiation > TFIIh basal transcription factor complex > core module > component SSL1 (1):
SalBow3G1513

RNA biosynthesis > RNA polymerase II-dependent transcription > transcription initiation > TFIIh basal transcription factor complex > core module > component SSL2/XPB (2):
- SalBow1G5824
- SalBow1G4213

RNA biosynthesis > RNA polymerase II-dependent transcription > transcription initiation > TFIIh basal transcription factor complex > core module > component TFB2 (1):
SalBow3G0169

RNA biosynthesis > RNA polymerase II-dependent transcription > transcription initiation > TFIIh basal transcription factor complex > core module > component TFB4 (2):
SalBow3G0912, SalBow7G1071

RNA biosynthesis > RNA polymerase II-dependent transcription > transcription initiation > TFIIh basal transcription factor complex > core module > component TFB5 (1):
- SalBow6G6939

Identifier: 15.3.3.5.1
Parent bin: RNA biosynthesis > RNA polymerase II-dependent transcription > transcription initiation > TFIIh basal transcription factor complex
Child terms with annotated genes: RNA biosynthesis > RNA polymerase II-dependent transcription > transcription initiation > TFIIh basal transcription factor complex > core module > component RAD3/XPD (1); RNA biosynthesis > RNA polymerase II-dependent transcription > transcription initiation > TFIIh basal transcription factor complex > core module > component SSL1 (1); RNA biosynthesis > RNA polymerase II-dependent transcription > transcription initiation > TFIIh basal transcription factor complex > core module > component SSL2/XPB (2); RNA biosynthesis > RNA polymerase II-dependent transcription > transcription initiation > TFIIh basal transcription factor complex > core module > component TFB2 (1); RNA biosynthesis > RNA polymerase II-dependent transcription > transcription initiation > TFIIh basal transcription factor complex > core module > component TFB4 (2); RNA biosynthesis > RNA polymerase II-dependent transcription > transcription initiation > TFIIh basal transcription factor complex > core module > component TFB5 (1)
